Organism: Mizugakiibacter sediminis. Proteins placed by automatic annotation (unreviewed entries).

Sub-pathway: protoheme from protoporphyrin-IX
Step 1 of 1: protoporphyrin ferrochelatase (EC 4.98.1.1); coproporphyrin ferrochelatase (EC 4.99.1.9). Genes: hemH (MBSD_n0239, A0A0K8QJS5)
  heme b + 2 H(+) = protoporphyrin IX + Fe(2+) [RHEA:22584]
  Fe-coproporphyrin III + 2 H(+) = coproporphyrin III + Fe(2+) [RHEA:49572]

Pathway: protoheme biosynthesis (porphyrin-containing compound metabolism) in Mizugakiibacter sediminis.
